Organism: Corallococcus sicarius. Proteins placed by automatic annotation (unreviewed entries).

Other members. Genes: acpP (D7X12_27090, A0A3A8N142)

Pathway: KDO(2)-lipid A biosynthesis (glycolipid biosynthesis) in Corallococcus sicarius.
